Sucrose metabolism in Planomicrobium soli

Class: Glycan biosynthesis. Proteins placed by automatic annotation (unreviewed entries).

Other members. Genes: B0H99_107108 (A0A2P8GQQ4)
